Organism: Acanthisitta chloris. Proteins placed by automatic annotation (unreviewed entries).

Sub-pathway: glutathione from L-cysteine and L-glutamate
Step 2 of 2: glutathione synthase (EC 6.3.2.3). Genes: N310_05959 (A0A091MZK3)
  gamma-L-glutamyl-L-cysteine + glycine + ATP = glutathione + ADP + phosphate + H(+) [RHEA:13557]
  gamma-L-glutamyl-(2S)-2-aminobutanoate + glycine + ATP = ophthalmate + ADP + phosphate + H(+) [RHEA:72075]

Not placed at a step:
Other members. Genes: N310_12532 (A0A091N275)

Pathway: glutathione biosynthesis (sulfur metabolism) in Acanthisitta chloris.
